Organism: Spirosoma montaniterrae. Proteins placed by automatic annotation (unreviewed entries).

Member: beta-ketoacyl-[acyl-carrier-protein] synthase III (EC 2.3.1.180). Genes: fabH (AWR27_22090, A0A1P9X2D9), fabH (AWR27_02160, A0A1P9X3T5)
  malonyl-[ACP] + acetyl-CoA + H(+) = 3-oxobutanoyl-[ACP] + CO2 + CoA [RHEA:12080]
Member: 3-oxoacyl-[acyl-carrier-protein] reductase (EC 1.1.1.100). Genes: AWR27_10740 (A0A1P9WWJ7)
  a (3R)-hydroxyacyl-[ACP] + NADP(+) = a 3-oxoacyl-[ACP] + NADPH + H(+) [RHEA:17397]
Member: beta-ketoacyl-[acyl-carrier-protein] synthase I (EC 2.3.1.41); beta-ketoacyl-[acyl-carrier-protein] synthase II (EC 2.3.1.179). Genes: AWR27_19075 (A0A1P9X0W2)
  a fatty acyl-[ACP] + malonyl-[ACP] + H(+) = a 3-oxoacyl-[ACP] + holo-[ACP] + CO2 [RHEA:22836]
  (9Z)-hexadecenoyl-[ACP] + malonyl-[ACP] + H(+) = 3-oxo-(11Z)-octadecenoyl-[ACP] + holo-[ACP] + CO2 [RHEA:55040]
Other members. Genes: acpP (AWR27_19070, A0A1P9X0T7), AWR27_22100 (A0A1P9X299)

Pathway: fatty acid biosynthesis (lipid metabolism) in Spirosoma montaniterrae.
